N(7)-methylguanine-tRNA biosynthesis in Guyparkeria halophila

Class: tRNA modification. Proteins placed by automatic annotation (unreviewed entries).

Member: tRNA (guanine(46)-N(7))-methyltransferase (EC 2.1.1.33). Genes: trmB (GM160_01490, A0A6I6CT86)
  guanosine(46) in tRNA + S-adenosyl-L-methionine = N(7)-methylguanosine(46) in tRNA + S-adenosyl-L-homocysteine [RHEA:42708]
